guanosine deoxyribonucleotides de novo biosynthesis I

Organism: Oryza sativa japonica
Source: OryzaCyc PMN 17 (computationally predicted pathway/genome database)

Steps:
1. GDP + Red-Thioredoxin => dGDP + Ox-Thioredoxin + H2O (EC 1.17.4.1; GDPREDUCT-RXN)
   no enzyme is linked to this step in the database
2. ATP + dGDP => ADP + dGTP (EC 2.7.4.6; DGDPKIN-RXN)
   no enzyme is linked to this step in the database

Identifier: PWY-7226
Pathway class: Guanosine Deoxyribonucleotide De Novo Biosynthesis
Part of: superpathway of purine nucleotides de novo biosynthesis I; superpathway of guanosine nucleotides de novo biosynthesis I
Linked pathways: GDP -> guanosine ribonucleotides de novo biosynthesis

Summary:
Supporting evidence for this pathway in Oryza sativa Japonica Group: This pathway is on the list of Ubiquitous Plant Pathways (UPP) that was generated for the COMET project, which includes pathways that are thought to be present in all or most land plants. All UPP pathways are automatically imported into databases regardless of Pathologic predictions. Summary from MetaCyc: Once the ribonucleoside GDP is formed (see guanosine ribonucleotides de novo biosynthesis), it can be reduced to the deoxy form dGDP by the enzyme ribonucleoside diphosphate reductase. This enzyme can only accept ribonucleoside diphosphates, and are inacative with the mono- or triphosphate forms. dGDP is phosphorylated to the DNA precursor dGTP by the broad-substrate range nucleoside diphosphate kinase. This pathway is universal, and is found in archaea, bacteria, plants, fungi and animals.
